Organism: Anaerolineaceae bacterium oral taxon 439 W11661, genome GCA_001717545.1 (Chloroflexota); 3 of 4 orthologous groups of one pathway present.

- ProB, Glutamate 5-kinase (COG0263; EC 2.7.2.11): BEQ56_08680 (AOH44476.1, 381 aa)
  L-glutamate + ATP = L-glutamyl 5-phosphate + ADP
- ProA, Gamma-glutamyl phosphate reductase (COG0014; EC 1.2.1.41): BEQ56_08675 (AOH43542.1, 420 aa)
  L-glutamate 5-semialdehyde + phosphate + NADP(+) = L-glutamyl 5-phosphate + NADPH + H(+)
- ProC, Pyrroline-5-carboxylate reductase (COG0345; EC 1.5.1.2): BEQ56_09155 (AOH43626.1, 284 aa)
  (1) L-proline + NAD(+) = (S)-1-pyrroline-5-carboxylate + NADH + 2 H(+). (2) L-proline + NADP(+) = (S)-1-pyrroline-5-carboxylate + NADPH + 2 H(+)
Not found in this genome: OCDMu (COG2423)

Pathway or system: Proline biosynthesis.
